Nucleotide excision repair - Microbacterium aurum
KEGG pathway maur03420
Organism: Microbacterium aurum (Prokaryotes > Bacteria > Actinomycetota > Microbacterium)
Derived from the reference map by orthology, which does not show that the pathway is active here.
Class: Genetic Information Processing > Replication and repair

Genes:
  BOH66_06900: transcription-repair coupling factor [K03723; EC 5.6.2.4]
  BOH66_10785: excinuclease ABC subunit A [K03701]
  BOH66_10800: excinuclease ABC subunit B [K03702]
  BOH66_08315: hypothetical protein [K03657; EC 5.6.2.4]
  BOH66_07520: ATP-dependent DNA helicase [K03657; EC 5.6.2.4]
  BOH66_07535: ATP-dependent DNA helicase [K03657; EC 5.6.2.4]
  BOH66_13595: ATP-dependent DNA helicase PcrA [K03657; EC 5.6.2.4]
  BOH66_10280: DNA polymerase I [K02335; EC 2.7.7.7]
  BOH66_08970: DNA ligase (NAD(+)) LigA [K01972; EC 6.5.1.2]
  BOH66_05705: helicase [K10843; EC 5.6.2.4]
